Pathway: Propanoate metabolism - Syntrophus aciditrophicus
KEGG pathway sat00640
Organism: Syntrophus aciditrophicus (Prokaryotes > Bacteria > Thermodesulfobacteriota > Syntrophus)
Genes are placed on KEGG's reference pathway by orthology. The organism may not use every step.
Class: Metabolism > Carbohydrate metabolism

[Reactions]
  (S)-Methylmalonyl-CoA <=> (R)-Methylmalonyl-CoA. (R)-Methylmalonyl-CoA <=> (S)-Methylmalonyl-CoA (R02765, EC 5.1.99.1). Catalysed by methylmalonyl-CoA/ethylmalonyl-CoA epimerase: SYN_00683, SYN_01971, SYN_02418.
  (Z)-But-2-ene-1,2,3-tricarboxylate <=> (2S,3R)-3-Hydroxybutane-1,2,3-tricarboxylate. (2S,3R)-3-Hydroxybutane-1,2,3-tricarboxylate <=> (Z)-But-2-ene-1,2,3-tricarboxylate + H2O (R04425, EC 4.2.1.99). Catalysed by aconitate hydratase A / 2-methylisocitrate dehydratase: SYN_01409.
  Propanoyl-CoA <=> Propionyladenylate. Propionyladenylate + CoA <=> AMP + Propanoyl-CoA (R00926, EC 6.2.1.1). Catalysed by acetyl-CoA synthetase: SYN_01223, SYN_02635.
  Propionyladenylate <=> Propanoate. ATP + Propanoate <=> Diphosphate + Propionyladenylate (R01354, EC 6.2.1.1). Catalysed by acetyl-CoA synthetase: SYN_01223, SYN_02635.
  Propanoate <=> Propanoyl-CoA. ATP + Propanoate + CoA <=> ADP + Orthophosphate + Propanoyl-CoA (R00920, EC 6.2.1.13). Catalysed by acetate---CoA ligase (ADP-forming) subunit beta: SYN_00646; acetate---CoA ligase (ADP-forming): SYN_01949.
  Propanoyl-CoA => 2-Oxobutanoate. 2 Oxidized ferredoxin + 2-Oxobutanoate + CoA <=> 2 Reduced ferredoxin + Propanoyl-CoA + CO2 + 2 H+ (R01199, EC 1.2.7.1). Catalysed by pyruvate ferredoxin oxidoreductase alpha subunit: SYN_00155, SYN_00692; pyruvate ferredoxin oxidoreductase beta subunit: SYN_00154, SYN_00691; pyruvate ferredoxin oxidoreductase delta subunit: SYN_00156, SYN_00694; pyruvate ferredoxin oxidoreductase gamma subunit: SYN_00157, SYN_00693.
  Propanoate <=> Propanoyl-CoA. Acetyl-CoA + Propanoate <=> Acetate + Propanoyl-CoA (R00928, EC 2.8.3.1). Catalysed by propionate CoA-transferase: SYN_02597.
  beta-Alanine <=> 3-Oxopropanoate. beta-Alanine + 2-Oxoglutarate <=> 3-Oxopropanoate + L-Glutamate (R00908, EC 2.6.1.19). Catalysed by 4-aminobutyrate aminotransferase: SYN_01215.
  Succinate <=> Succinyl-CoA. ATP + Succinate + CoA <=> ADP + Orthophosphate + Succinyl-CoA (R00405, EC 6.2.1.5). Catalysed by succinyl-CoA synthetase alpha subunit: SYN_00001, SYN_02502; succinyl-CoA synthetase beta subunit: SYN_02501, SYN_03227.
  (S)-Lactate <=> Lactoyl-CoA. Lactoyl-CoA + Propanoate <=> (S)-Lactate + Propanoyl-CoA (R01449, EC 2.8.3.1). Catalysed by propionate CoA-transferase: SYN_02597.
